2853160.3 (emmamglass/ProbioticsAndWomensHealth): Nicotinate and nicotinamide metabolism
Organism: Streptococcus vulneris
13 reactions and 16 genes.
The model file names no subsystems; reactions are grouped by the subsystem or pathway that their identifiers have in BiGG, VMH, KEGG or MetaCyc, so a group may be only a fragment of its pathway.
The model names genes by KEGG entries, such as ais:BUW96_02615. These are probably homologs, not this organism's own genes.

1. Maleamate Amidohydrolase, EC 3.5.1.107
   Maleate + NH3 ⇌ Maleamate + H2O  (cytosol)
   Genes: ais:BUW96_02615 or pdx:Psed_4173

2. Rxnbwi-19.X, EC 2.7.1.23
   ATP + NAD ⇌ NADP + ADP + H+  (cytosol)
   Genes: spn:SP_1098

3. NAD diphosphatase, EC 3.6.1.22, 3.6.1.9
   H2O + NAD → AMP + 2 H+ + Nicotinamide ribonucleotide  (cytosol)
   Genes: pit:PIN17_A1180

4. Atp:Nicotinamide-Nucleotide Adenylyltransferase, Nucleus, EC 2.7.7.1, 2.7.7.18
   Nicotinamide ribonucleotide + ATP ⇌ NAD + PPi  (cytosol)
   Genes: smb:smi_1637 or mul:MUL_3692 or obj:EIO64_03080 or smb:smi_2044 or smf:Smon_0517

5. Nicotinamide-D-ribonucleotide amidohydrolase, EC 3.5.1.42
   H2O + Nicotinamide ribonucleotide ⇌ NH3 + Nicotinate ribonucleotide  (cytosol)
   Genes: sgw:D7D53_00210

6. Atp:Nicotinamide-Nucleotide Adenylyltransferase, Nucleus, EC 2.7.7.1, 2.7.7.18
   Nicotinate ribonucleotide + ATP → Deamido-NAD + PPi  (cytosol)
   Genes: smb:smi_1637 or mul:MUL_3692 or obj:EIO64_03080 or smb:smi_2044 or smf:Smon_0517

7. Deamino-NAD+ nucleotidohydrolase, EC 3.6.1.22, 3.6.1.9
   H2O + Deamido-NAD ⇌ AMP + 2 H+ + Nicotinate ribonucleotide  (cytosol)
   Genes: pit:PIN17_A1180

8. Nicotinate Phosphoribosyltransferase, EC 2.4.2.11
   PPi + Nicotinate ribonucleotide ⇌ PRPP + Niacin  (cytosol)
   Genes: sgw:D7D53_05635 or aaxa:NCTC10138_01451

9. Nicotinamidase, EC 3.5.1.19, 3.5.1.4
   Nicotinamide + H2O ⇌ NH3 + Niacin  (cytosol)
   Genes: tep:TepRe1_1603

10. Nicotinate D-ribonucleoside:orthophosphate ribosyltransferase, EC 2.4.2.1
   Nicotinate D-ribonucleoside + Phosphate ⇌ H+ + Niacin + Ribose 1-phosphate  (cytosol)
   Genes: sor:SOR_1184 or sgw:D7D53_03290

11. N-Ribosylnicotinamide:orthophosphate ribosyltransferase, EC 2.4.2.1
   Phosphate + N-Ribosylnicotinamide ⇌ H+ + Nicotinamide + Ribose 1-phosphate  (cytosol)
   Genes: sor:SOR_1184 or sgw:D7D53_03290

12. Nad(+) Synthetase, EC 6.3.1.5, 6.3.5.1
   ATP + NH3 + Deamido-NAD → NAD + PPi + AMP + 2 H+  (cytosol)
   Genes: smb:smi_1491

13. ATP:N-ribosylnicotinamide 5'-phosphotransferase, EC 2.7.1.22
   N-Ribosylnicotinamide + ATP ⇌ ADP + H+ + Nicotinamide ribonucleotide  (cytosol)
   Genes: smb:smi_2044 or smf:Smon_0517